5-phospho-alpha-D-ribose 1-diphosphate biosynthesis in Corynebacterium crudilactis

Class: Metabolic intermediate biosynthesis. Proteins placed by automatic annotation (unreviewed entries).

Sub-pathway: 5-phospho-alpha-D-ribose 1-diphosphate from D-ribose 5-phosphate (route I)
Step 1 of 1: ribose-phosphate diphosphokinase (EC 2.7.6.1). Genes: prs (ccrud_04665, A0A172QSA6)
  D-ribose 5-phosphate + ATP = 5-phospho-alpha-D-ribose 1-diphosphate + AMP + H(+) [RHEA:15609]
